Pentose phosphate pathway in Chlorella sorokiniana

Class: Carbohydrate degradation. Proteins placed by automatic annotation (unreviewed entries).

Sub-pathway: D-ribose 5-phosphate from D-ribulose 5-phosphate (non-oxidative stage)
Step 1 of 1: ribose-5-phosphate isomerase (EC 5.3.1.6). Genes: C2E21_7922 (A0A2P6TGT6), C2E21_4453 (A0A2P6TRF5)
  aldehydo-D-ribose 5-phosphate = D-ribulose 5-phosphate [RHEA:14657]

Sub-pathway: D-glyceraldehyde 3-phosphate and beta-D-fructose 6-phosphate from D-ribose 5-phosphate and D-xylulose 5-phosphate (non-oxidative stage)
Step 2 of 3: transaldolase (EC 2.2.1.2). Genes: C2E21_2020 (A0A2P6U0L9)
  D-sedoheptulose 7-phosphate + D-glyceraldehyde 3-phosphate = D-erythrose 4-phosphate + beta-D-fructose 6-phosphate [RHEA:17053]

Sub-pathway: D-ribulose 5-phosphate from D-glucose 6-phosphate (oxidative stage)
Step 1 of 3: glucose-6-phosphate dehydrogenase (NADP(+)) (EC 1.1.1.49); glucose-6-phosphate dehydrogenase [NAD(P)(+)] (EC 1.1.1.363). Genes: C2E21_7702 (A0A2P6TGV2), C2E21_3831 (A0A2P6TT88)
  D-glucose 6-phosphate + NADP(+) = 6-phospho-D-glucono-1,5-lactone + NADPH + H(+) [RHEA:15841]
Step 2 of 3: 6-phosphogluconolactonase (EC 3.1.1.31). Genes: C2E21_1873 (A0A2P6U155)
  6-phospho-D-glucono-1,5-lactone + H2O = 6-phospho-D-gluconate + H(+) [RHEA:12556]
Step 3 of 3: phosphogluconate dehydrogenase (NADP(+)-dependent, decarboxylating) (EC 1.1.1.44). Genes: C2E21_2342 (A0A2P6TZ91)
  6-phospho-D-gluconate + NADP(+) = D-ribulose 5-phosphate + CO2 + NADPH [RHEA:10116]
